Lipopolysaccharide biosynthesis - Anaerolinea thermophila
KEGG pathway atm00540
Organism: Anaerolinea thermophila (Prokaryotes > Bacteria > Chloroflexota > Anaerolinea)
Projected from a reference pathway through KEGG orthologs, so not all of it need apply to this organism.
Class: Metabolism > Glycan biosynthesis and metabolism

Reactions:
- Sedoheptulose 7-phosphate <=> D-glycero-beta-D-manno-Heptose 7-phosphate (R05645, EC 5.3.1.28). Catalysed by D-sedoheptulose 7-phosphate isomerase: ANT_15770.
- D-glycero-beta-D-manno-Heptose 1,7-bisphosphate => D-glycero-beta-D-manno-Heptose 1-phosphate. D-glycero-beta-D-manno-Heptose 1,7-bisphosphate + H2O <=> D-glycero-beta-D-manno-Heptose 1-phosphate + Orthophosphate (R05647, EC 3.1.3.82). Catalysed by D-glycero-D-manno-heptose 1,7-bisphosphate phosphatase: gmhB (ANT_20000).
- Sedoheptulose 7-phosphate <=> D-glycero-alpha-D-manno-Heptose 7-phosphate (R09769, EC 5.3.1.28). Catalysed by D-sedoheptulose 7-phosphate isomerase: ANT_15770.
- D-glycero-alpha-D-manno-Heptose 7-phosphate => D-glycero-alpha-D-manno-Heptose 1,7-bisphosphate. D-glycero-alpha-D-manno-Heptose 7-phosphate + ATP <=> D-glycero-alpha-D-manno-Heptose 1,7-bisphosphate + ADP (R09770, EC 2.7.1.168). Catalysed by D-glycero-alpha-D-manno-heptose-7-phosphate kinase: ANT_19990.
- D-glycero-alpha-D-manno-Heptose 1,7-bisphosphate => D-glycero-alpha-D-manno-Heptose 1-phosphate. D-glycero-alpha-D-manno-Heptose 1,7-bisphosphate + H2O <=> D-glycero-alpha-D-manno-Heptose 1-phosphate + Orthophosphate (R09771, EC 3.1.3.83). Catalysed by D-glycero-D-manno-heptose 1,7-bisphosphate phosphatase: gmhB.
